Protein neddylation in Trema orientale

Class: Protein modification. Proteins placed by automatic annotation (unreviewed entries).

Other members. Genes: TorRG33x02_203860 (A0A2P5EE67)
